L-homocysteine biosynthesis in Granulicella sibirica

Class: Amino-acid biosynthesis. Proteins placed by automatic annotation (unreviewed entries).

Sub-pathway: L-homocysteine from S-adenosyl-L-homocysteine
Step 1 of 1: adenosylhomocysteinase (EC 3.13.2.1). Genes: ahcY (GRAN_3975, A0A4Q0T047)
  S-adenosyl-L-homocysteine + H2O = L-homocysteine + adenosine [RHEA:21708]
